gene20912-v1.0-hybrid targets
Fragaria vesca, PlantRegMap

Method: promoter scan with the factor's binding motif, no further support

Genes with the motif in their promoter (785):
gene28071-v1.0-hybrid, gene15457-v1.0-hybrid, gene16886-v1.0-hybrid, gene11269-v1.0-hybrid, gene13622-v1.0-hybrid, gene22255-v1.0-hybrid, gene08702-v1.0-hybrid, gene32476-v1.0-hybrid, gene05533-v1.0-hybrid, gene06552-v1.0-hybrid, gene22964-v1.0-hybrid, gene32219-v1.0-hybrid, gene13772-v1.0-hybrid, gene14334-v1.0-hybrid, gene14782-v1.0-hybrid, gene15489-v1.0-hybrid, gene02387-v1.0-hybrid, gene12746-v1.0-hybrid, gene19154-v1.0-hybrid, gene15630-v1.0-hybrid, gene21225-v1.0-hybrid, gene11574-v1.0-hybrid, gene15917-v1.0-hybrid, gene31282-v1.0-hybrid, gene13471-v1.0-hybrid,
gene19061-v1.0-hybrid, gene09431-v1.0-hybrid, gene11408-v1.0-hybrid, gene22189-v1.0-hybrid, gene27212-v1.0-hybrid, gene04540-v1.0-hybrid, gene31401-v1.0-hybrid, gene28228-v1.0-hybrid, gene31617-v1.0-hybrid, gene34974-v1.0-hybrid, gene02367-v1.0-hybrid, gene20529-v1.0-hybrid, gene32489-v1.0-hybrid, gene09338-v1.0-hybrid, gene35081-v1.0-hybrid, gene00894-v1.0-hybrid, gene09873-v1.0-hybrid, gene12083-v1.0-hybrid, gene00301-v1.0-hybrid, gene11334-v1.0-hybrid, gene09920-v1.0-hybrid, gene30120-v1.0-hybrid, gene33995-v1.0-hybrid, gene19444-v1.0-hybrid, gene17028-v1.0-hybrid,
gene14149-v1.0-hybrid, gene12264-v1.0-hybrid, gene32044-v1.0-hybrid, gene07431-v1.0-hybrid, gene32600-v1.0-hybrid, gene04568-v1.0-hybrid, gene20621-v1.0-hybrid, gene21699-v1.0-hybrid, gene11735-v1.0-hybrid, gene04878-v1.0-hybrid, gene05429-v1.0-hybrid, gene15603-v1.0-hybrid, gene19755-v1.0-hybrid, gene17985-v1.0-hybrid, gene12507-v1.0-hybrid, gene25309-v1.0-hybrid, gene08640-v1.0-hybrid, gene29618-v1.0-hybrid, gene00625-v1.0-hybrid, gene20217-v1.0-hybrid, gene03228-v1.0-hybrid, gene00926-v1.0-hybrid, gene35216-v1.0-hybrid, gene07740-v1.0-hybrid, gene19399-v1.0-hybrid,
gene05431-v1.0-hybrid, gene21100-v1.0-hybrid, gene10917-v1.0-hybrid, gene01819-v1.0-hybrid, gene16293-v1.0-hybrid, gene17296-v1.0-hybrid, gene32236-v1.0-hybrid, gene34753-v1.0-hybrid, gene27820-v1.0-hybrid, gene19130-v1.0-hybrid, gene31417-v1.0-hybrid, gene34160-v1.0-hybrid, gene15883-v1.0-hybrid, gene34157-v1.0-hybrid, gene28029-v1.0-hybrid, gene04398-v1.0-hybrid, gene14486-v1.0-hybrid, gene03881-v1.0-hybrid, gene27749-v1.0-hybrid, gene14251-v1.0-hybrid, gene00412-v1.0-hybrid, gene34969-v1.0-hybrid, gene09950-v1.0-hybrid, gene34074-v1.0-hybrid, gene00825-v1.0-hybrid,
gene12522-v1.0-hybrid, gene17308-v1.0-hybrid, gene11820-v1.0-hybrid, gene34903-v1.0-hybrid, gene04245-v1.0-hybrid, gene10087-v1.0-hybrid, gene32255-v1.0-hybrid, gene18673-v1.0-hybrid, gene31327-v1.0-hybrid, gene21594-v1.0-hybrid, gene23809-v1.0-hybrid, gene28205-v1.0-hybrid, gene16483-v1.0-hybrid, gene10809-v1.0-hybrid, gene00229-v1.0-hybrid, gene16915-v1.0-hybrid, gene26570-v1.0-hybrid, gene19442-v1.0-hybrid, gene10252-v1.0-hybrid, gene03652-v1.0-hybrid, gene26582-v1.0-hybrid, gene19648-v1.0-hybrid, gene23620-v1.0-hybrid, gene00430-v1.0-hybrid, gene12449-v1.0-hybrid,
gene27763-v1.0-hybrid, gene18459-v1.0-hybrid, gene25863-v1.0-hybrid, gene21473-v1.0-hybrid, gene05969-v1.0-hybrid, gene11316-v1.0-hybrid, gene25188-v1.0-hybrid, gene13676-v1.0-hybrid, gene11365-v1.0-hybrid, gene26732-v1.0-hybrid, gene17575-v1.0-hybrid, gene07994-v1.0-hybrid, gene31308-v1.0-hybrid, gene34445-v1.0-hybrid, gene05936-v1.0-hybrid, gene23547-v1.0-hybrid, gene00641-v1.0-hybrid, gene28543-v1.0-hybrid, gene34317-v1.0-hybrid, gene07814-v1.0-hybrid, gene30857-v1.0-hybrid, gene18315-v1.0-hybrid, gene16785-v1.0-hybrid, gene17030-v1.0-hybrid, gene25431-v1.0-hybrid,
gene22843-v1.0-hybrid, gene21943-v1.0-hybrid, gene09339-v1.0-hybrid, gene27904-v1.0-hybrid, gene21571-v1.0-hybrid, gene06819-v1.0-hybrid, gene12451-v1.0-hybrid, gene34465-v1.0-hybrid, gene13833-v1.0-hybrid, gene16810-v1.0-hybrid, gene21993-v1.0-hybrid, gene34158-v1.0-hybrid, gene29610-v1.0-hybrid, gene00639-v1.0-hybrid, gene22407-v1.0-hybrid, gene34205-v1.0-hybrid, gene12827-v1.0-hybrid, gene22008-v1.0-hybrid, gene09010-v1.0-hybrid, gene16484-v1.0-hybrid, gene27241-v1.0-hybrid, gene15285-v1.0-hybrid, gene15039-v1.0-hybrid, gene09957-v1.0-hybrid, gene05854-v1.0-hybrid,
gene20589-v1.0-hybrid, gene28227-v1.0-hybrid, gene20416-v1.0-hybrid, gene14134-v1.0-hybrid, gene09980-v1.0-hybrid, gene29886-v1.0-hybrid, gene15701-v1.0-hybrid, gene01647-v1.0-hybrid, gene34737-v1.0-hybrid, gene20234-v1.0-hybrid, gene19138-v1.0-hybrid, gene10145-v1.0-hybrid, gene28202-v1.0-hybrid, gene05896-v1.0-hybrid, gene03023-v1.0-hybrid, gene27993-v1.0-hybrid, gene07695-v1.0-hybrid, gene11207-v1.0-hybrid, gene19550-v1.0-hybrid, gene22146-v1.0-hybrid, gene24607-v1.0-hybrid, gene21362-v1.0-hybrid, gene11617-v1.0-hybrid, gene29787-v1.0-hybrid, gene25400-v1.0-hybrid,
gene10068-v1.0-hybrid, gene23139-v1.0-hybrid, gene34350-v1.0-hybrid, gene13669-v1.0-hybrid, gene24911-v1.0-hybrid, gene19073-v1.0-hybrid, gene13408-v1.0-hybrid, gene32417-v1.0-hybrid, gene25794-v1.0-hybrid, gene16029-v1.0-hybrid, gene19107-v1.0-hybrid, gene07722-v1.0-hybrid, gene34648-v1.0-hybrid, gene29598-v1.0-hybrid, gene17984-v1.0-hybrid, gene24044-v1.0-hybrid, gene19980-v1.0-hybrid, gene00528-v1.0-hybrid, gene06343-v1.0-hybrid, gene22130-v1.0-hybrid, gene30287-v1.0-hybrid, gene30898-v1.0-hybrid, gene13006-v1.0-hybrid, gene08620-v1.0-hybrid, gene28844-v1.0-hybrid,
gene06548-v1.0-hybrid, gene30860-v1.0-hybrid, gene21949-v1.0-hybrid, gene14523-v1.0-hybrid, gene21924-v1.0-hybrid, gene33414-v1.0-hybrid, gene34324-v1.0-hybrid, gene06812-v1.0-hybrid, gene08342-v1.0-hybrid, gene32008-v1.0-hybrid, gene27338-v1.0-hybrid, gene08986-v1.0-hybrid, gene23662-v1.0-hybrid, gene19074-v1.0-hybrid, gene22752-v1.0-hybrid, gene01859-v1.0-hybrid, gene30619-v1.0-hybrid, gene11736-v1.0-hybrid, gene26730-v1.0-hybrid, gene10464-v1.0-hybrid, gene12287-v1.0-hybrid, gene18671-v1.0-hybrid, gene20223-v1.0-hybrid, gene10122-v1.0-hybrid, gene08149-v1.0-hybrid,
gene15523-v1.0-hybrid, gene19777-v1.0-hybrid, gene01074-v1.0-hybrid, gene29356-v1.0-hybrid, gene31025-v1.0-hybrid, gene34492-v1.0-hybrid, gene02466-v1.0-hybrid, gene18310-v1.0-hybrid, gene15794-v1.0-hybrid, gene19805-v1.0-hybrid, gene04367-v1.0-hybrid, gene23883-v1.0-hybrid, gene16673-v1.0-hybrid, gene19926-v1.0-hybrid, gene20811-v1.0-hybrid, gene12016-v1.0-hybrid, gene10331-v1.0-hybrid, gene27573-v1.0-hybrid, gene17151-v1.0-hybrid, gene34587-v1.0-hybrid, gene00190-v1.0-hybrid, gene17668-v1.0-hybrid, gene11203-v1.0-hybrid, gene05238-v1.0-hybrid, gene07452-v1.0-hybrid,
gene34702-v1.0-hybrid, gene02689-v1.0-hybrid, gene29783-v1.0-hybrid, gene22035-v1.0-hybrid, gene31226-v1.0-hybrid, gene03150-v1.0-hybrid, gene19184-v1.0-hybrid, gene16759-v1.0-hybrid, gene19327-v1.0-hybrid, gene16068-v1.0-hybrid, gene22561-v1.0-hybrid, gene23043-v1.0-hybrid, gene23270-v1.0-hybrid, gene07712-v1.0-hybrid, gene21221-v1.0-hybrid, gene21040-v1.0-hybrid, gene27107-v1.0-hybrid, gene15895-v1.0-hybrid, gene22572-v1.0-hybrid, gene26462-v1.0-hybrid, gene34145-v1.0-hybrid, gene11873-v1.0-hybrid, gene34349-v1.0-hybrid, gene11797-v1.0-hybrid, gene15629-v1.0-hybrid,
gene04952-v1.0-hybrid, gene17114-v1.0-hybrid, gene14436-v1.0-hybrid, gene15743-v1.0-hybrid, gene32017-v1.0-hybrid, gene03958-v1.0-hybrid, gene20693-v1.0-hybrid, gene06723-v1.0-hybrid, gene00256-v1.0-hybrid, gene26782-v1.0-hybrid, gene01520-v1.0-hybrid, gene34489-v1.0-hybrid, gene24173-v1.0-hybrid, gene20317-v1.0-hybrid, gene13410-v1.0-hybrid, gene28770-v1.0-hybrid, gene11348-v1.0-hybrid, gene34936-v1.0-hybrid, gene01477-v1.0-hybrid, gene08315-v1.0-hybrid, gene22199-v1.0-hybrid, gene13929-v1.0-hybrid, gene08607-v1.0-hybrid, gene00806-v1.0-hybrid, gene28209-v1.0-hybrid,
gene06579-v1.0-hybrid, gene06784-v1.0-hybrid, gene00396-v1.0-hybrid, gene33987-v1.0-hybrid, gene32272-v1.0-hybrid, gene10555-v1.0-hybrid, gene28259-v1.0-hybrid, gene01905-v1.0-hybrid, gene00946-v1.0-hybrid, gene02679-v1.0-hybrid, gene13876-v1.0-hybrid, gene06553-v1.0-hybrid, gene22403-v1.0-hybrid, gene04265-v1.0-hybrid, gene22148-v1.0-hybrid, gene35115-v1.0-hybrid, gene03911-v1.0-hybrid, gene29931-v1.0-hybrid, gene21937-v1.0-hybrid, gene34738-v1.0-hybrid, gene11046-v1.0-hybrid, gene27671-v1.0-hybrid, gene09798-v1.0-hybrid, gene13133-v1.0-hybrid, gene34540-v1.0-hybrid,
gene29453-v1.0-hybrid, gene18705-v1.0-hybrid, gene20069-v1.0-hybrid, gene20778-v1.0-hybrid, gene20744-v1.0-hybrid, gene30968-v1.0-hybrid, gene16768-v1.0-hybrid, gene25492-v1.0-hybrid, gene10855-v1.0-hybrid, gene26150-v1.0-hybrid, gene34933-v1.0-hybrid, gene31377-v1.0-hybrid, gene21404-v1.0-hybrid, gene32508-v1.0-hybrid, gene05563-v1.0-hybrid, gene05783-v1.0-hybrid, gene22966-v1.0-hybrid, gene33991-v1.0-hybrid, gene17060-v1.0-hybrid, gene00165-v1.0-hybrid, gene01281-v1.0-hybrid, gene25718-v1.0-hybrid, gene20063-v1.0-hybrid, gene13603-v1.0-hybrid, gene28233-v1.0-hybrid,
gene25758-v1.0-hybrid, gene19923-v1.0-hybrid, gene26007-v1.0-hybrid, gene27111-v1.0-hybrid, gene22743-v1.0-hybrid, gene08145-v1.0-hybrid, gene00824-v1.0-hybrid, gene13312-v1.0-hybrid, gene08616-v1.0-hybrid, gene30506-v1.0-hybrid, gene01253-v1.0-hybrid, gene17231-v1.0-hybrid, gene08041-v1.0-hybrid, gene20301-v1.0-hybrid, gene17549-v1.0-hybrid, gene34872-v1.0-hybrid, gene27730-v1.0-hybrid, gene22917-v1.0-hybrid, gene22952-v1.0-hybrid, gene32095-v1.0-hybrid, gene08916-v1.0-hybrid, gene28077-v1.0-hybrid, gene13254-v1.0-hybrid, gene34289-v1.0-hybrid, gene20777-v1.0-hybrid,
gene00273-v1.0-hybrid, gene23424-v1.0-hybrid, gene14093-v1.0-hybrid, gene17523-v1.0-hybrid, gene17838-v1.0-hybrid, gene34320-v1.0-hybrid, gene30107-v1.0-hybrid, gene02034-v1.0-hybrid, gene22889-v1.0-hybrid, gene15945-v1.0-hybrid, gene02470-v1.0-hybrid, gene29463-v1.0-hybrid, gene18035-v1.0-hybrid, gene05586-v1.0-hybrid, gene05110-v1.0-hybrid, gene13103-v1.0-hybrid, gene34937-v1.0-hybrid, gene15716-v1.0-hybrid, gene20316-v1.0-hybrid, gene35009-v1.0-hybrid, gene13647-v1.0-hybrid, gene09316-v1.0-hybrid, gene31760-v1.0-hybrid, gene33980-v1.0-hybrid, gene25826-v1.0-hybrid,
gene02382-v1.0-hybrid, gene12274-v1.0-hybrid, gene05074-v1.0-hybrid, gene33813-v1.0-hybrid, gene01962-v1.0-hybrid, gene01492-v1.0-hybrid, gene02475-v1.0-hybrid, gene17972-v1.0-hybrid, gene08742-v1.0-hybrid, gene17348-v1.0-hybrid, gene34630-v1.0-hybrid, gene10476-v1.0-hybrid, gene16212-v1.0-hybrid, gene01150-v1.0-hybrid, gene31384-v1.0-hybrid, gene18189-v1.0-hybrid, gene16813-v1.0-hybrid, gene08549-v1.0-hybrid, gene27443-v1.0-hybrid, gene11249-v1.0-hybrid, gene19349-v1.0-hybrid, gene19764-v1.0-hybrid, gene31794-v1.0-hybrid, gene06817-v1.0-hybrid, gene27061-v1.0-hybrid,
gene27799-v1.0-hybrid, gene03323-v1.0-hybrid, gene13987-v1.0-hybrid, gene24015-v1.0-hybrid, gene20873-v1.0-hybrid, gene27617-v1.0-hybrid, gene30805-v1.0-hybrid, gene15959-v1.0-hybrid, gene22273-v1.0-hybrid, gene25791-v1.0-hybrid, gene14883-v1.0-hybrid, gene09317-v1.0-hybrid, gene12412-v1.0-hybrid, gene25747-v1.0-hybrid, gene30403-v1.0-hybrid, gene28260-v1.0-hybrid, gene07509-v1.0-hybrid, gene34968-v1.0-hybrid, gene06763-v1.0-hybrid, gene34415-v1.0-hybrid, gene14609-v1.0-hybrid, gene08859-v1.0-hybrid, gene26251-v1.0-hybrid, gene03871-v1.0-hybrid, gene03603-v1.0-hybrid,
gene15990-v1.0-hybrid, gene07819-v1.0-hybrid, gene12739-v1.0-hybrid, gene16082-v1.0-hybrid, gene19493-v1.0-hybrid, gene21012-v1.0-hybrid, gene04881-v1.0-hybrid, gene07526-v1.0-hybrid, gene23616-v1.0-hybrid, gene22754-v1.0-hybrid, gene16080-v1.0-hybrid, gene18672-v1.0-hybrid, gene11682-v1.0-hybrid, gene09831-v1.0-hybrid, gene11075-v1.0-hybrid, gene06724-v1.0-hybrid, gene07939-v1.0-hybrid, gene35082-v1.0-hybrid, gene08591-v1.0-hybrid, gene03976-v1.0-hybrid, gene11703-v1.0-hybrid, gene13519-v1.0-hybrid, gene22190-v1.0-hybrid, gene29953-v1.0-hybrid, gene21407-v1.0-hybrid,
gene02054-v1.0-hybrid, gene04442-v1.0-hybrid, gene19058-v1.0-hybrid, gene30992-v1.0-hybrid, gene00868-v1.0-hybrid, gene30958-v1.0-hybrid, gene27337-v1.0-hybrid, gene32656-v1.0-hybrid, gene29007-v1.0-hybrid, gene34305-v1.0-hybrid, gene33852-v1.0-hybrid, gene30561-v1.0-hybrid, gene31670-v1.0-hybrid, gene08206-v1.0-hybrid, gene34485-v1.0-hybrid, gene10711-v1.0-hybrid, gene01977-v1.0-hybrid, gene11645-v1.0-hybrid, gene02043-v1.0-hybrid, gene22159-v1.0-hybrid, gene17246-v1.0-hybrid, gene35150-v1.0-hybrid, gene14091-v1.0-hybrid, gene24443-v1.0-hybrid, gene22890-v1.0-hybrid,
gene27980-v1.0-hybrid, gene03083-v1.0-hybrid, gene14763-v1.0-hybrid, gene11441-v1.0-hybrid, gene30861-v1.0-hybrid, gene25328-v1.0-hybrid, gene29835-v1.0-hybrid, gene01224-v1.0-hybrid, gene30384-v1.0-hybrid, gene19430-v1.0-hybrid, gene32147-v1.0-hybrid, gene24878-v1.0-hybrid, gene03675-v1.0-hybrid, gene16458-v1.0-hybrid, gene14341-v1.0-hybrid, gene00429-v1.0-hybrid, gene00782-v1.0-hybrid, gene30431-v1.0-hybrid, gene03170-v1.0-hybrid, gene23987-v1.0-hybrid, gene17683-v1.0-hybrid, gene20133-v1.0-hybrid, gene08999-v1.0-hybrid, gene30229-v1.0-hybrid, gene03051-v1.0-hybrid,
gene34842-v1.0-hybrid, gene34862-v1.0-hybrid, gene27779-v1.0-hybrid, gene29452-v1.0-hybrid, gene23244-v1.0-hybrid, gene21260-v1.0-hybrid, gene01488-v1.0-hybrid, gene17739-v1.0-hybrid, gene23951-v1.0-hybrid, gene15793-v1.0-hybrid, gene32580-v1.0-hybrid, gene09800-v1.0-hybrid, gene02083-v1.0-hybrid, gene29571-v1.0-hybrid, gene21001-v1.0-hybrid, gene05216-v1.0-hybrid, gene11083-v1.0-hybrid, gene08721-v1.0-hybrid, gene31229-v1.0-hybrid, gene12043-v1.0-hybrid, gene21084-v1.0-hybrid, gene16888-v1.0-hybrid, gene13253-v1.0-hybrid, gene02015-v1.0-hybrid, gene04168-v1.0-hybrid,
gene10801-v1.0-hybrid, gene31943-v1.0-hybrid, gene19424-v1.0-hybrid, gene29595-v1.0-hybrid, gene08207-v1.0-hybrid, gene34876-v1.0-hybrid, gene23125-v1.0-hybrid, gene18931-v1.0-hybrid, gene27752-v1.0-hybrid, gene30244-v1.0-hybrid, gene03001-v1.0-hybrid, gene29657-v1.0-hybrid, gene20132-v1.0-hybrid, gene13971-v1.0-hybrid, gene26787-v1.0-hybrid, gene34905-v1.0-hybrid, gene11661-v1.0-hybrid, gene21105-v1.0-hybrid, gene08247-v1.0-hybrid, gene19173-v1.0-hybrid, gene27816-v1.0-hybrid, gene32246-v1.0-hybrid, gene30424-v1.0-hybrid, gene15744-v1.0-hybrid, gene17216-v1.0-hybrid,
gene19336-v1.0-hybrid, gene31755-v1.0-hybrid, gene20342-v1.0-hybrid, gene25078-v1.0-hybrid, gene17247-v1.0-hybrid, gene24019-v1.0-hybrid, gene15517-v1.0-hybrid, gene19193-v1.0-hybrid, gene10888-v1.0-hybrid, gene12236-v1.0-hybrid, gene35154-v1.0-hybrid, gene14652-v1.0-hybrid, gene22781-v1.0-hybrid, gene13230-v1.0-hybrid, gene10029-v1.0-hybrid, gene01605-v1.0-hybrid, gene28034-v1.0-hybrid, gene24134-v1.0-hybrid, gene09166-v1.0-hybrid, gene14995-v1.0-hybrid, gene22313-v1.0-hybrid, gene21277-v1.0-hybrid, gene03654-v1.0-hybrid, gene03554-v1.0-hybrid, gene21196-v1.0-hybrid,
gene17309-v1.0-hybrid, gene16460-v1.0-hybrid, gene12977-v1.0-hybrid, gene25746-v1.0-hybrid, gene00234-v1.0-hybrid, gene20825-v1.0-hybrid, gene14524-v1.0-hybrid, gene14489-v1.0-hybrid, gene24326-v1.0-hybrid, gene22486-v1.0-hybrid, gene20369-v1.0-hybrid, gene06506-v1.0-hybrid, gene18533-v1.0-hybrid, gene34739-v1.0-hybrid, gene15705-v1.0-hybrid, gene15723-v1.0-hybrid, gene01506-v1.0-hybrid, gene04821-v1.0-hybrid, gene03848-v1.0-hybrid, gene20754-v1.0-hybrid, gene06420-v1.0-hybrid, gene11990-v1.0-hybrid, gene31182-v1.0-hybrid, gene15867-v1.0-hybrid, gene35087-v1.0-hybrid,
gene24176-v1.0-hybrid, gene27240-v1.0-hybrid, gene21679-v1.0-hybrid, gene17371-v1.0-hybrid, gene20255-v1.0-hybrid, gene00694-v1.0-hybrid, gene07441-v1.0-hybrid, gene33997-v1.0-hybrid, gene05663-v1.0-hybrid, gene18123-v1.0-hybrid, gene08203-v1.0-hybrid, gene25031-v1.0-hybrid, gene28207-v1.0-hybrid, gene07777-v1.0-hybrid, gene13660-v1.0-hybrid, gene28598-v1.0-hybrid, gene15453-v1.0-hybrid, gene18281-v1.0-hybrid, gene03027-v1.0-hybrid, gene13250-v1.0-hybrid, gene27349-v1.0-hybrid, gene13083-v1.0-hybrid, gene32516-v1.0-hybrid, gene15946-v1.0-hybrid, gene13429-v1.0-hybrid,
gene09233-v1.0-hybrid, gene19674-v1.0-hybrid, gene17349-v1.0-hybrid, gene13749-v1.0-hybrid, gene11616-v1.0-hybrid, gene19879-v1.0-hybrid, gene21172-v1.0-hybrid, gene11491-v1.0-hybrid, gene28798-v1.0-hybrid, gene19276-v1.0-hybrid, gene09259-v1.0-hybrid, gene11407-v1.0-hybrid, gene30586-v1.0-hybrid, gene34218-v1.0-hybrid, gene01748-v1.0-hybrid, gene06857-v1.0-hybrid, gene32586-v1.0-hybrid, gene34963-v1.0-hybrid, gene02084-v1.0-hybrid, gene11223-v1.0-hybrid, gene11204-v1.0-hybrid, gene19849-v1.0-hybrid, gene27729-v1.0-hybrid, gene08053-v1.0-hybrid, gene00536-v1.0-hybrid,
gene09522-v1.0-hybrid, gene30428-v1.0-hybrid, gene20977-v1.0-hybrid, gene10864-v1.0-hybrid, gene27738-v1.0-hybrid, gene12931-v1.0-hybrid, gene13693-v1.0-hybrid, gene29695-v1.0-hybrid, gene16561-v1.0-hybrid, gene06582-v1.0-hybrid, gene19294-v1.0-hybrid, gene15435-v1.0-hybrid, gene29398-v1.0-hybrid, gene34301-v1.0-hybrid, gene05175-v1.0-hybrid, gene23844-v1.0-hybrid, gene24200-v1.0-hybrid, gene18696-v1.0-hybrid, gene31143-v1.0-hybrid, gene15157-v1.0-hybrid, gene31169-v1.0-hybrid, gene22097-v1.0-hybrid, gene12951-v1.0-hybrid, gene30558-v1.0-hybrid, gene05944-v1.0-hybrid,
gene31511-v1.0-hybrid, gene04854-v1.0-hybrid, gene11741-v1.0-hybrid, gene09187-v1.0-hybrid, gene14829-v1.0-hybrid, gene15529-v1.0-hybrid, gene04855-v1.0-hybrid, gene07071-v1.0-hybrid, gene22725-v1.0-hybrid, gene08171-v1.0-hybrid, gene01522-v1.0-hybrid, gene11796-v1.0-hybrid, gene00862-v1.0-hybrid, gene17217-v1.0-hybrid, gene31150-v1.0-hybrid, gene01834-v1.0-hybrid, gene29015-v1.0-hybrid, gene10819-v1.0-hybrid, gene05025-v1.0-hybrid, gene00182-v1.0-hybrid, gene17316-v1.0-hybrid, gene24799-v1.0-hybrid, gene26810-v1.0-hybrid, gene13569-v1.0-hybrid, gene27016-v1.0-hybrid,
gene11315-v1.0-hybrid, gene11101-v1.0-hybrid, gene32639-v1.0-hybrid, gene22338-v1.0-hybrid, gene09973-v1.0-hybrid, gene03636-v1.0-hybrid, gene27937-v1.0-hybrid, gene15021-v1.0-hybrid, gene28344-v1.0-hybrid, gene22726-v1.0-hybrid, gene03225-v1.0-hybrid, gene22676-v1.0-hybrid, gene14934-v1.0-hybrid, gene00345-v1.0-hybrid, gene03043-v1.0-hybrid, gene18873-v1.0-hybrid, gene01777-v1.0-hybrid, gene34861-v1.0-hybrid, gene16746-v1.0-hybrid, gene28680-v1.0-hybrid, gene05223-v1.0-hybrid, gene08006-v1.0-hybrid, gene32547-v1.0-hybrid, gene07825-v1.0-hybrid, gene09391-v1.0-hybrid,
gene34081-v1.0-hybrid, gene27368-v1.0-hybrid, gene17746-v1.0-hybrid, gene28353-v1.0-hybrid, gene01353-v1.0-hybrid, gene08657-v1.0-hybrid, gene30588-v1.0-hybrid, gene02194-v1.0-hybrid, gene16588-v1.0-hybrid, gene07729-v1.0-hybrid
